Organism: Rattus norvegicus (translated from human by orthology)

Regulation collected from pathway and interaction resources:
A0A0G2JSI8 regulates transcription of [this gene product] [HTRIdb; PMID 20610535]
E2f4 regulates transcription of [this gene product] [HTRIdb; PMID 17531812]
Foxp3 regulates transcription of [this gene product] [HTRIdb; PMID 20554955]

Target: Lrrc39
Identifier: D3ZXS4
Protein name: Leucine-rich repeat-containing protein 39